Organism: Gossypium raimondii. PlantSEED functional roles with their genes and reactions; genes were assigned by protein similarity to curated Arabidopsis enzymes.

Arabinose 5-phosphate isomerase (EC 5.3.1.13)
  genes: Gorai.001G178500.1, Gorai.007G147100.1
  D-Arabinose5-phosphate <=> D-Ribulose5-phosphate
2-Keto-3-deoxy-D-manno-octulosonate-8-phosphate synthase (EC 2.5.1.55)
  genes: Gorai.004G095400.1
  H2O + Phosphoenolpyruvate + D-Arabinose5-phosphate => Phosphate + 3-Deoxy-D-manno-octulosonate8-phosphate
3-deoxy-manno-octulosonate cytidylyltransferase (EC 2.7.7.38)
  genes: Gorai.009G389800.1
  CTP + KDO => PPi + CMP-KDO
Lipid IVA 3-deoxy-D-manno-octulosonic acid transferase (EC 2.4.99.12) [often with (EC 2.4.99.13) also]
  genes: Gorai.009G409200.1
  CMP-KDO + Lipid IV(A) => CMP + H+ + KDO-lipid IV(A)
  CMP-KDO + KDO-lipid IV(A) => CMP + H+ + kdo2-lipid iva
Lipid-A-disaccharide synthase (EC 2.4.1.182)
  genes: Gorai.001G218100.1
  UDP-2,3-bis(3-hydroxytetradecanoyl)glucosamine + Lipid X <=> UDP + H+ + Lipid A disaccharide
Tetraacyldisaccharide 4'-kinase (EC 2.7.1.130)
  genes: Gorai.002G090100.1
  ATP + Lipid A disaccharide <=> ADP + H+ + Lipid IV(A)
UDP-3-O-[3-hydroxymyristoyl] glucosamine N-acyltransferase (EC 2.3.1.191)
  genes: Gorai.010G176200.1
  UDP-2,3-bis(3-hydroxytetradecanoyl)glucosamine + ACP <=> UDP-3-O-(beta-hydroxymyristoyl)-D-glucosamine + HMA
Acyl-[acyl-carrier-protein]--UDP-N-acetylglucosamine O-acyltransferase (EC 2.3.1.129)
  genes: Gorai.010G081700.1
  UDP-N-acetylglucosamine + H+ + HMA <=> UDP-3-O-(beta-hydroxymyristoyl)-N-acetylglucosamine + ACP
UDP-3-O-[3-hydroxymyristoyl] N-acetylglucosamine deacetylase (EC 3.5.1.108)
  genes: Gorai.005G149500.1, Gorai.010G050600.1, Gorai.009G391300.1, Gorai.005G145500.1, Gorai.001G151600.1, Gorai.002G172000.1, Gorai.007G245600.1
  H2O + UDP-3-O-(beta-hydroxymyristoyl)-N-acetylglucosamine <=> Acetate + UDP-3-O-(beta-hydroxymyristoyl)-D-glucosamine
Fatty acid omega-hydroxylase (EC 1.14.13.-)
  genes: Gorai.009G086900.1, Gorai.006G111000.1, Gorai.009G405300.1, Gorai.006G156400.1, Gorai.002G241100.1, Gorai.004G009100.1, Gorai.007G100300.1, Gorai.004G159000.1
  NADPH + O2 + H+ + cis-9,10-Epoxystearic acid => H2O + NADP + 9,10-Epoxy-18-hydroxystearate
  NADPH + O2 + H+ + 9,10-Dihydroxystearic acid => H2O + NADP + 9,10,18-Trihydroxystearate
  NADPH + O2 + H+ + Palmitate => H2O + NADP + 16-Hydroxypalmitate
  2 NADPH + O2 + Oleate => H2O + 2 NADP + 18-Hydroxyoleate
Long-chain fatty acid omega-alcohol dehydrogenase (EC 1.1.1.-)
  genes: Gorai.009G142000.1, Gorai.011G064300.1
  NADP + 18-Hydroxyoleate <=> NADPH + H+ + 18-Oxooleate
  NADP + 16-Hydroxypalmitate <=> NADPH + H+ + 16-Oxo-palmitate

PlantSEED subsystem: Lipid A biosynthesis.
Class: Lipids
MetaCyc pathways covered: Kdo transfer to lipid IVA I; lipid IVA biosynthesis; CMP-3-deoxy-D-manno-octulosonate biosynthesis